Citric Acid Cycle in Novosphingobium lindaniclasticum LE124
Subsystem of EMBL GEMs Novosphingobium lindaniclasticum LE124, a genome-scale metabolic model of Novosphingobium lindaniclasticum LE124. It holds 10 reactions and 10 genes.
The model file names no subsystems; reactions are grouped by the subsystem or pathway that their identifiers have in BiGG, VMH, KEGG or MetaCyc, so a group may be only a fragment of its pathway.

1. Oxoglutarate dehydrogenase (dihydrolipoamide S-succinyltransferase) (AKGDb), EC 2.3.1.61
   Coenzyme A + S Succinyldihydrolipoamide → Succinyl-CoA + Dihydrolipoamide  (cytosol)
   Genes: WP_021233169.1

2. Succinyl-CoA synthetase (ADP-forming) (SUCOAS), EC 6.2.1.5
   ATP + Coenzyme A + Succinate ⇌ ADP + Phosphate + Succinyl-CoA  (cytosol)
   Genes: WP_021235137.1 and WP_021236124.1

3. Fumarase (FUM), EC 4.2.1.2
   Fumarate + H2O ⇌ L-Malate  (cytosol)
   Genes: WP_021234068.1 or WP_021234899.1

4. Malate dehydrogenase (MDH), EC 1.1.1.37
   L-Malate + Nicotinamide adenine dinucleotide ⇌ H+ + Nicotinamide adenine dinucleotide - reduced + Oxaloacetate  (cytosol)
   Genes: WP_021236123.1

5. Citrate synthase (CS), EC 2.3.3.3
   Acetyl-CoA + H2O + Oxaloacetate → Citrate + Coenzyme A + H+  (cytosol)
   Genes: WP_021234959.1

6. Aconitase (ACONT), EC 4.2.1.3
   Citrate ⇌ Isocitrate  (cytosol)
   Genes: WP_021232399.1

7. Aconitase (half-reaction B, Isocitrate hydro-lyase) (ACONTb), EC 4.2.1.3
   Cis-Aconitate + H2O ⇌ Isocitrate  (cytosol)
   Genes: WP_021232399.1

8. Isocitrate dehydrogenase (NADP) (ICDHyr), EC 1.1.1.42
   Isocitrate + Nicotinamide adenine dinucleotide phosphate ⇌ 2-Oxoglutarate + CO2 + Nicotinamide adenine dinucleotide phosphate - reduced  (cytosol)
   Genes: WP_021233384.1

9. Aconitase (half-reaction A, Citrate hydro-lyase) (ACONTa), EC 4.2.1.3
   Citrate ⇌ Cis-Aconitate + H2O  (cytosol)
   Genes: WP_021232399.1

10. Citrate lyase (CITL), EC 4.1.3.6
   Citrate → Acetate + Oxaloacetate  (cytosol)
   Genes: WP_052018376.1

Genes: WP_021232399.1, WP_021233169.1, WP_052018376.1, WP_021234959.1, WP_021234068.1, WP_021234899.1, WP_021233384.1, WP_021236123.1, WP_021235137.1, WP_021236124.1